Pyridoxal 5'-phosphate salvage pathway

Organism: Synechocystis sp. PCC 6803
Source: Plant Reactome R-SPC-1119534; GO: pyridoxal 5'-phosphate salvage (GO:0009443)

Inferred computationally, by protein orthology, from the curated rice pathway; names of forms and residue numbers follow that pathway's proteins.

Part of: Cofactor biosyntheses

Steps (the source gives no order):

1. pyridoxal 5'-phosphate synthase
Reaction: PDXP + O2 => H2O2 + PXLP
Location: cytosol
Enzyme or catalyst: pdxH, pyridoxamine phosphate oxidase activity (EC 1.4.3.5)
Where:
  PDXP = pyridoxine 5'-phosphate
  PXLP = pyridoxal 5'-phosphate(2-)

2. Pyridoxamine-phosphate oxidase
Reaction: PXAP + H2O + O2 => H2O2 + NH3 + PXLP
Location: cytosol
Enzyme or catalyst: pdxH, pyridoxamine phosphate oxidase activity (EC 1.4.3.5)
Where:
  PXAP = pyridoxamine 5'-phosphate

Members (1): pdxH